One subsystem of Minicystis-rosea (paromita98/RECONSTRUCTION-OF-GENOME-SCALE-METABOLIC-MODEL), a genome-scale metabolic model of Minicystis rosea: 10 reactions and 9 genes.

1. glutamate racemase, EC 5.1.1.3
   L-Glutamate <-> D-Glutamate  (cytosol)
   Genes: NZ_CP016211_1_7675709_7674918
   KEGG R00260; MetaNetX MNXR100288

2. UDP-N-acetylmuramoyl-L-alanine:D-glutamate ligase(ADP-forming), EC 6.3.2.9
   ATP + D-Glutamate + UDP-N-acetylmuramoyl-L-alanine -> H+ + ADP + Phosphate + UDP-N-acetylmuramoyl-L-alanyl-D-glutamate  (cytosol)
   Genes: NZ_CP016211_1_390735_389416
   KEGG R02783; MetaNetX MNXR105038

3. UDP-N-acetylmuramoyl-L-alanyl-D-glutamate:(L)-meso-2,6-diaminoheptanedioate gamma-ligase (ADP-forming), EC 6.3.2.13
   ATP + meso-2,6-Diaminopimelate + UDP-N-acetylmuramoyl-L-alanyl-D-glutamate -> H+ + ADP + Phosphate + UDP-N-acetylmuramoyl-L-alanyl-D-gamma-glutamyl-meso-2-6-diaminopimelate  (cytosol)
   Genes: NZ_CP016211_1_394792_393353 or NZ_CP016211_1_5548191_5547028
   KEGG R02788; MetaNetX MNXR107722

4. UDP-N-acetylmuramoyl-L-alanyl-D-glutamyl-meso-2,6-diaminoheptanedioate:D-alanyl-D-alanine ligase(ADP-forming), EC 6.3.2.10
   ATP + Ala-Ala + UDP-N-acetylmuramoyl-L-alanyl-D-gamma-glutamyl-meso-2-6-diaminopimelate -> H+ + ADP + Phosphate + UDP-N-acetylmuramoyl-L-alanyl-D-glutamyl-6-carboxy-L-lysyl-D-alanyl- D-alanine  (cytosol)
   KEGG R04617; MetaNetX MNXR109004

5. Phosphoenolpyruvate:UDP-N-acetyl-D-glucosamine 1-carboxyvinyl-transferase, EC 2.5.1.7
   Phosphoenolpyruvate + UDP-N-acetylglucosamine -> Phosphate + UDP-N-acetylglucosamine enolpyruvate  (cytosol)
   Genes: NZ_CP016211_1_9747947_9749215
   KEGG R00660; MetaNetX MNXR105032

6. UDP-N-acetylmuramate:NADP+ oxidoreductase, EC 1.3.1.98, 1.1.1.158
   H+ + NADH + UDP-N-acetylglucosamine enolpyruvate -> NAD + UDP-MurNAc  (cytosol)
   Genes: NZ_CP016211_1_11002269_11003297
   MetaNetX MNXR108012

7. UDP-N-acetylmuramate:L-alanine ligase (ADP-forming), EC 6.3.2.8
   ATP + L-Alanine + UDP-MurNAc -> H+ + ADP + Phosphate + UDP-N-acetylmuramoyl-L-alanine  (cytosol)
   Genes: NZ_CP016211_1_386928_385561
   MetaNetX MNXR105039

8. UDP-N-acetylmuramate:NADP+ oxidoreductase, EC 1.3.1.98, 1.1.1.158
   H+ + NADPH + UDP-N-acetylglucosamine enolpyruvate -> NADP + UDP-MurNAc  (cytosol)
   Genes: NZ_CP016211_1_11002269_11003297
   MetaNetX MNXR105041

9. D-AlanineD-Alanine ligase (ADP-forming), EC 6.3.2.4
   ATP + 2 D-Alanine -> H+ + ADP + Phosphate + Ala-Ala  (cytosol)
   Genes: NZ_CP016211_1_11068045_11066945 or NZ_CP016211_1_14477427_14478356
   KEGG R01150; MetaNetX MNXR95678

10. UDP-N-acetylmuramoyl-L-alanyl-D-glutamyl-L-lysine:alanyl-D-alanine ligase (ADP-forming), EC 6.3.2.10
   ATP + Ala-Ala + UDP-N-acetylmuramoyl-L-alanyl-D-glutamyl-L-lysine -> H+ + ADP + Phosphate + UDP-N-acetylmuramoyl-L-alanyl-D-glutamyl-L-lysyl-D-alanyl-D-alanine  (cytosol)

Genes: NZ_CP016211_1_7675709_7674918, NZ_CP016211_1_9747947_9749215, NZ_CP016211_1_11068045_11066945, NZ_CP016211_1_14477427_14478356, NZ_CP016211_1_390735_389416, NZ_CP016211_1_394792_393353, NZ_CP016211_1_5548191_5547028, NZ_CP016211_1_11002269_11003297, NZ_CP016211_1_386928_385561

Subsystem: UDP-N-acetylmuramoyl-pentapeptide biosynthesis I (meso-diaminopimelate containing)